Siroheme biosynthesis in Candidatus Termititenax aidoneus

Class: Porphyrin-containing compound metabolism. Proteins placed by automatic annotation (unreviewed entries).

Sub-pathway: sirohydrochlorin from precorrin-2
Step 1 of 1: precorrin-2 dehydrogenase (EC 1.3.1.76). Genes: NO1_0209 (A0A388T862)
  precorrin-2 + NAD(+) = sirohydrochlorin + NADH + 2 H(+) [RHEA:15613]
